# Cytoskeleton organisation > actin and tubulin folding > Prefoldin co-chaperone complex

Organism: Acer truncatum
Source: MapMan bin assignment (PLAZA 5.0)

Cytoskeleton organisation > actin and tubulin folding > Prefoldin co-chaperone complex > component PFD1 (1):
- Atru.BG.15.p

Cytoskeleton organisation > actin and tubulin folding > Prefoldin co-chaperone complex > component PFD2 (2):
Atru.chr4.2459 Atru.chr4.720

Cytoskeleton organisation > actin and tubulin folding > Prefoldin co-chaperone complex > component PFD3 (1):
Atru.chr4.3046

Cytoskeleton organisation > actin and tubulin folding > Prefoldin co-chaperone complex > component PFD4 (1):
- Atru.chr2.835

Cytoskeleton organisation > actin and tubulin folding > Prefoldin co-chaperone complex > component PFD5 (1):
Atru.chr11.1114

Cytoskeleton organisation > actin and tubulin folding > Prefoldin co-chaperone complex > component PFD6 (1):
Atru.chr10.1243

Identifier: 20.3.2
Parent bin: Cytoskeleton organisation > actin and tubulin folding
Child terms with annotated genes: Cytoskeleton organisation > actin and tubulin folding > Prefoldin co-chaperone complex > component PFD1 (1); Cytoskeleton organisation > actin and tubulin folding > Prefoldin co-chaperone complex > component PFD2 (2); Cytoskeleton organisation > actin and tubulin folding > Prefoldin co-chaperone complex > component PFD3 (1); Cytoskeleton organisation > actin and tubulin folding > Prefoldin co-chaperone complex > component PFD4 (1); Cytoskeleton organisation > actin and tubulin folding > Prefoldin co-chaperone complex > component PFD5 (1); Cytoskeleton organisation > actin and tubulin folding > Prefoldin co-chaperone complex > component PFD6 (1)
